Organism: Carica papaya
Source: MapMan bin assignment (PLAZA 5.0)

Genes assigned to this bin (4):
Cpa.g.sc1158.2 Cpa.g.sc19.166 Cpa.g.sc25.95 Cpa.g.sc28.95

MapMan bin: Chromatin organisation > post-translational histone modification > PRC1 bifunctional histone ubiquitination and methylation reader complex > associated factors > methylation reader (Alfin)
Identifier: 12.3.6.2.2
Parent bin: Chromatin organisation > post-translational histone modification > PRC1 bifunctional histone ubiquitination and methylation reader complex > associated factors
